XMP biosynthesis via de novo pathway in Gordonia mangrovi

Class: Purine metabolism. Proteins placed by automatic annotation (unreviewed entries).

Sub-pathway: XMP from IMP
Step 1 of 1: IMP dehydrogenase (EC 1.1.1.205). Genes: guaB (GIY30_17035, A0A6L7GSR2)
  IMP + NAD(+) + H2O = XMP + NADH + H(+) [RHEA:11708]
